Organism: Candidatus Moranbacteria bacterium, genome GCA_016699385.1 (Other_Bacteria); 31 of 33 orthologous groups of one pathway present.

- RplA, Ribosomal protein L1 (COG0081): IPJ67_02820 (QQR78034.1, 229 aa)
- RplB, Ribosomal protein L2 (COG0090): IPJ67_01160 (QQR77740.1, 280 aa)
- RplC, Ribosomal protein L3 (COG0087): IPJ67_01145 (QQR77737.1, 198 aa)
- RplD, Ribosomal protein L4 (COG0088): IPJ67_01150 (QQR77738.1, 219 aa)
- RplE, Ribosomal protein L5 (COG0094): IPJ67_01205 (QQR77749.1, 187 aa)
- RplF, Ribosomal protein L6P/L9E (COG0097): IPJ67_01220 (QQR77752.1, 178 aa)
- RplI, Ribosomal protein L9 (COG0359): IPJ67_01940 (QQR77882.1, 148 aa)
- RplJ, Ribosomal protein L10 (COG0244): IPJ67_03060 (QQR77112.1, 171 aa)
- RplK, Ribosomal protein L11 (COG0080): IPJ67_02825 (QQR77065.1, 140 aa)
- RplL, Ribosomal protein L7/L12 (COG0222): IPJ67_03055 (QQR77111.1, 141 aa)
- RplM, Ribosomal protein L13 (COG0102): IPJ67_02410 (QQR77974.1, 134 aa)
- RplN, Ribosomal protein L14 (COG0093): IPJ67_01195 (QQR77747.1, 121 aa)
- RplO, Ribosomal protein L15 (COG0200): IPJ67_01235 (QQR77755.1, 160 aa)
- RplP, Ribosomal protein L16/L10AE (COG0197): IPJ67_01180 (QQR77744.1, 136 aa)
- RplQ, Ribosomal protein L17 (COG0203): IPJ67_02415 (QQR77975.1, 123 aa)
- RplR, Ribosomal protein L18 (COG0256): IPJ67_01225 (QQR77753.1, 119 aa)
- RplS, Ribosomal protein L19 (COG0335): IPJ67_04495 (QQR77366.1, 154 aa)
- RplT, Ribosomal protein L20 (COG0292): IPJ67_03630 (QQR77209.1, 114 aa)
- RplU, Ribosomal protein L21 (COG0261): IPJ67_02615 (QQR78014.1, 104 aa)
- RplV, Ribosomal protein L22 (COG0091): IPJ67_01170 (QQR77742.1, 171 aa)
- RplW, Ribosomal protein L23 (COG0089): IPJ67_01155 (QQR77739.1, 106 aa)
- RplX, Ribosomal protein L24 (COG0198): IPJ67_01200 (QQR77748.1, 102 aa)
- RplY, Ribosomal protein L25 (general stress protein Ctc) (COG1825): IPJ67_00400 (QQR77601.1, 222 aa)
- RpmA, Ribosomal protein L27 (COG0211): IPJ67_01955 (QQR77885.1, 93 aa)
- RpmB, Ribosomal protein L28 (COG0227): IPJ67_00515 (QQR77623.1, 58 aa)
- RpmC, Ribosomal protein L29 (COG0255): IPJ67_01185 (QQR77745.1, 61 aa)
- RpmE, Ribosomal protein L31 (COG0254): IPJ67_03870 (QQR77252.1, 100 aa)
- RpmF, Ribosomal protein L32 (COG0333): IPJ67_01440 (QQR77794.1, 70 aa)
- RpmG, Ribosomal protein L33 (COG0267): IPJ67_03830 (QQR77247.1, 53 aa)
- RpmH, Ribosomal protein L34 (COG0230): IPJ67_04790 (QQR77413.1, 44 aa)
- RpmJ, Ribosomal protein L36 (COG0257): IPJ67_02440 (QQR77980.1, 37 aa)
Not found in this genome: RpmD (COG1841), RpmI (COG0291)

Pathway or system: Ribosome 50S subunit.
